XMP biosynthesis via salvage pathway in Teichococcus oryzae

Class: Purine metabolism. Proteins placed by automatic annotation (unreviewed entries).

Sub-pathway: XMP from xanthine
Step 1 of 1: xanthine phosphoribosyltransferase (EC 2.4.2.22); hypoxanthine phosphoribosyltransferase (EC 2.4.2.8). Genes: gpt (F0Q34_15920, A0A5B2TCT7)
  XMP + diphosphate = xanthine + 5-phospho-alpha-D-ribose 1-diphosphate [RHEA:10800]
  IMP + diphosphate = hypoxanthine + 5-phospho-alpha-D-ribose 1-diphosphate [RHEA:17973]
  GMP + diphosphate = guanine + 5-phospho-alpha-D-ribose 1-diphosphate [RHEA:25424]
